Organism: Mus musculus (translated from human by orthology)

Regulation collected from pathway and interaction resources:
- Akt1 (RAC-alpha serine/threonine-protein kinase) inhibits [this gene product] [PhosphoSite, Reactome, SIGNOR, iPTMnet; PMID 22334668]
- Ar (Androgen receptor) regulates transcription of [this gene product] [HTRIdb; PMID 20610535]
- Esr1 (Estrogen receptor) regulates transcription of [this gene product] [HTRIdb; PMID 18414489]
- Phosphorylation at Ser265 by Akt1 [PhosphoSite]
- Phosphorylation at Ser291 by Akt1 [PhosphoSite, Reactome, SIGNOR; PMID 22334668]
- Binding partners, no direction known: H3c1; H3c8; H3c10; H3c11 [DOMINO, HINT, IntAct, Lit-BM-17, SPIKE; PMID 16415788, 27760318]; H3c2; H3c3; H3c4; H3c6; H3c7; H3c13; H3c14; H3c15 [DOMINO, HINT, IntAct, Lit-BM-17, SPIKE; PMID 16415788, 27760318]; H4c1; H4c2; H4c3; H4c4; H4c6; H4c8; H4c9; H4c11; H4c12; Hist1h4m; H4c14; H4c16 [DOMINO, IntAct, Lit-BM-17, SPIKE; PMID 16415788]

Target: Phf20
Identifier: Q8BLG0
Protein name: PHD finger protein 20